Organism: Schrenkiella parvula
Source: MapMan bin assignment (PLAZA 5.0)

Genes assigned to this bin (1):
- Sp1g07210

MapMan bin: Photosynthesis > photophosphorylation > photosystem II > photosynthetic acclimation > non-photochemical quenching (NPQ) > qE/qZ-type quenching > xanthophyll cycle > violaxanthin de-epoxidase (VDE)
Identifier: 1.1.1.5.3.1.2.1
Parent bin: Photosynthesis > photophosphorylation > photosystem II > photosynthetic acclimation > non-photochemical quenching (NPQ) > qE/qZ-type quenching > xanthophyll cycle
